beta-Alanine metabolism - Deinococcus geothermalis
KEGG pathway dge00410
Organism: Deinococcus geothermalis (Prokaryotes > Bacteria > Deinococcota > Deinococcus)
Projected from a reference pathway through KEGG orthologs, so not all of it need apply to this organism.
Class: Metabolism > Metabolism of other amino acids

Reactions:
* beta-Alanine <=> 3-Oxopropanoate. beta-Alanine + 2-Oxoglutarate <=> 3-Oxopropanoate + L-Glutamate (R00908, EC 2.6.1.19). Catalysed by 4-aminobutyrate aminotransferase: Dgeo_0989.
* beta-Alanine => Pantothenate. ATP + (R)-Pantoate + beta-Alanine <=> AMP + Diphosphate + Pantothenate (R02473, EC 6.3.2.1). Catalysed by pantoate--beta-alanine ligase: Dgeo_0670.
* L-Aspartate => beta-Alanine. L-Aspartate <=> beta-Alanine + CO2 (R00489, EC 4.1.1.11). Catalysed by aspartate 1-decarboxylase: Dgeo_1422.
